Nitrate reduction (denitrification) in Albibacterium bauzanense

Class: Nitrogen metabolism. Proteins placed by automatic annotation (unreviewed entries).

Sub-pathway: dinitrogen from nitrate
Step 2 of 4: nitrite reductase (NO-forming) (EC 1.7.2.1). Genes: C8N28_0968 (A0A4R1M140)
  nitric oxide + Fe(III)-[cytochrome c] + H2O = Fe(II)-[cytochrome c] + nitrite + 2 H(+) [RHEA:15233]
